Pathway: Base excision repair - Actinomadura graeca
KEGG pathway agra03410
Organism: Actinomadura graeca (Prokaryotes > Bacteria > Actinomycetota > Actinomadura)
Genes are placed on KEGG's reference pathway by orthology. The organism may not use every step.
Only part of this genome's gene assignments is listed here.
Class: Genetic Information Processing > Replication and repair

Base excision repair (BER) is the predominant DNA damage repair pathway for the processing of small base lesions, derived from oxidation and alkylation damages. BER is normally defined as DNA repair initiated by lesion-specific DNA glycosylases and completed by either of the two sub-pathways: short-patch BER where only one nucleotide is replaced and long-patch BER where 2-13 nucleotides are replaced. Each sub-pathway of BER relies on the formation of protein complexes that assemble at the site of the DNA lesion and facilitate repair in a coordinated fashion. This process of complex formation appears to provide an increase in specificity and efficiency to the BER pathway, thereby facilitating the maintenance of genome integrity by preventing the accumulation of highly toxic repair intermediates.

Genes:
- xth (AGRA3207_002158): exodeoxyribonuclease III [K01142; EC 3.1.11.2]
- ligA (AGRA3207_006192): DNA ligase (NAD+) [K01972; EC 6.5.1.2]
- ligA (AGRA3207_007777): DNA ligase (NAD+) [K01972; EC 6.5.1.2]
- polA (AGRA3207_006961): DNA polymerase I [K02335; EC 2.7.7.7]
- AGRA3207_002517: uracil-DNA glycosylase [K03648; EC 3.2.2.27]
- AGRA3207_006414: uracil-DNA glycosylase [K03648; EC 3.2.2.27]
- mug (AGRA3207_001313): double-stranded uracil-DNA glycosylase [K03649; EC 3.2.2.28]
- AGRA3207_000694: DNA-3-methyladenine glycosylase [K03652; EC 3.2.2.21]
- nth (AGRA3207_004266): endonuclease III [K10773; EC 3.2.2.-, 4.2.99.18]
